Organism: Tarenaya hassleriana
Source: MapMan bin assignment (PLAZA 5.0)

Biosynthesis (2):
THA.LOC104812556, THA.LOC104813869

Perception and signal transduction (3):
THA.LOC104817761 THA.LOC104811424 THA.LOC104812903

Conjugation and degradation (3):
THA.LOC104798326, THA.LOC104802340, THA.LOC104813065

Transport (3):
THA.LOC104807760, THA.LOC104807762, THA.LOC104807764

MapMan bin: Phytohormone action > salicylic acid
Identifier: 11.8
Parent bin: Phytohormone action
Child terms with annotated genes: Phytohormone action > salicylic acid > biosynthesis (2); Phytohormone action > salicylic acid > perception and signal transduction (3); Phytohormone action > salicylic acid > conjugation and degradation (3); Phytohormone action > salicylic acid > transport (3)
